Pathway: Valine, leucine and isoleucine biosynthesis - Erythrobacteraceae bacterium WH01K
KEGG pathway ebk00290
Organism: Erythrobacteraceae bacterium WH01K (Prokaryotes > Bacteria > Alphaproteobacteria > unclassified Erythrobacteraceae)
The steps and any description are KEGG's general ones. This genome's genes are matched to them by orthology.
Only part of this genome's gene assignments is listed here.
Class: Metabolism > Amino acid metabolism

Valine/isoleucine biosynthesis, pyruvate => valine / 2-oxobutanoate => isoleucine (module M00019, complete in this genome):
Step 1: Pyruvate => (S)-2-Acetolactate. (S)-2-Acetolactate + CO2 <=> 2 Pyruvate (R00226, EC 2.2.1.6). Catalysed by acetolactate synthase I/II/III large subunit: PF049_07050; acetolactate synthase I/III small subunit: ilvN (PF049_08495).
Step 2: (S)-2-Acetolactate <=> 3-Hydroxy-3-methyl-2-oxobutanoic acid (R05071, EC 1.1.1.86). Catalysed by ketol-acid reductoisomerase: ilvC (PF049_08490).
Step 3: 3-Hydroxy-3-methyl-2-oxobutanoic acid <=> (R)-2,3-Dihydroxy-3-methylbutanoate. (R)-2,3-Dihydroxy-3-methylbutanoate + NADP+ <=> 3-Hydroxy-3-methyl-2-oxobutanoic acid + NADPH + H+ (R04440, EC 1.1.1.86). Catalysed by ketol-acid reductoisomerase: ilvC.
- Alternative to steps 2-3: (S)-2-Acetolactate => (R)-2,3-Dihydroxy-3-methylbutanoate. (R)-2,3-Dihydroxy-3-methylbutanoate + NADP+ <=> (S)-2-Acetolactate + NADPH + H+ (R04439, EC 1.1.1.86). Catalysed by ketol-acid reductoisomerase: ilvC.
Step 4: (R)-2,3-Dihydroxy-3-methylbutanoate => 3-Methyl-2-oxobutanoic acid. (R)-2,3-Dihydroxy-3-methylbutanoate <=> 3-Methyl-2-oxobutanoic acid + H2O (R04441, EC 4.2.1.9). Catalysed by dihydroxy-acid dehydratase: ilvD (PF049_09790).
Step 5: 3-Methyl-2-oxobutanoic acid => L-Valine. Reaction R01214.
Step 6: New starting compound: 2-Oxobutanoate => (S)-2-Aceto-2-hydroxybutanoate. Pyruvate + 2-Oxobutanoate <=> (S)-2-Aceto-2-hydroxybutanoate + CO2 (R08648, EC 2.2.1.6). Catalysed by acetolactate synthase I/II/III large subunit: PF049_07050; acetolactate synthase I/III small subunit: ilvN.
Step 7: (S)-2-Aceto-2-hydroxybutanoate <=> (R)-3-Hydroxy-3-methyl-2-oxopentanoate (R05069, EC 1.1.1.86). Catalysed by ketol-acid reductoisomerase: ilvC.
Step 8: (R)-3-Hydroxy-3-methyl-2-oxopentanoate <=> (R)-2,3-Dihydroxy-3-methylpentanoate. (R)-2,3-Dihydroxy-3-methylpentanoate + NADP+ <=> (R)-3-Hydroxy-3-methyl-2-oxopentanoate + NADPH + H+ (R05068, EC 1.1.1.86). Catalysed by ketol-acid reductoisomerase: ilvC.
Step 9: (R)-2,3-Dihydroxy-3-methylpentanoate => (S)-3-Methyl-2-oxopentanoic acid. (R)-2,3-Dihydroxy-3-methylpentanoate <=> (S)-3-Methyl-2-oxopentanoic acid + H2O (R05070, EC 4.2.1.9). Catalysed by dihydroxy-acid dehydratase: ilvD.
Step 10: (S)-3-Methyl-2-oxopentanoic acid => L-Isoleucine. Reaction R02199.

Leucine biosynthesis, 2-oxoisovalerate => 2-oxoisocaproate (module M00432, complete in this genome):
Step 1: 3-Methyl-2-oxobutanoic acid + Acetyl-CoA => alpha-Isopropylmalate. alpha-Isopropylmalate + CoA <=> Acetyl-CoA + 3-Methyl-2-oxobutanoic acid + H2O (R01213, EC 2.3.3.13). Catalysed by 2-isopropylmalate synthase: leuA (PF049_08480).
Step 2: alpha-Isopropylmalate <=> (2R,3S)-3-Isopropylmalate. alpha-Isopropylmalate <=> 2-Isopropylmaleate + H2O (R03968, EC 4.2.1.33). Catalysed by 3-isopropylmalate/(R)-2-methylmalate dehydratase large subunit: leuC (PF049_12150); 3-isopropylmalate/(R)-2-methylmalate dehydratase small subunit: leuD (PF049_12160). Then: (2R,3S)-3-Isopropylmalate <=> 2-Isopropylmaleate + H2O (R04001, EC 4.2.1.33). Catalysed by 3-isopropylmalate/(R)-2-methylmalate dehydratase large subunit: leuC; 3-isopropylmalate/(R)-2-methylmalate dehydratase small subunit: leuD.
Step 3: (2R,3S)-3-Isopropylmalate => 4-Methyl-2-oxopentanoate. (2R,3S)-3-Isopropylmalate + NAD+ <=> (2S)-2-Isopropyl-3-oxosuccinate + NADH + H+ (R04426, EC 1.1.1.85). Catalysed by 3-isopropylmalate dehydrogenase: leuB (PF049_11070). Then: 4-Methyl-2-oxopentanoate + CO2 <=> (2S)-2-Isopropyl-3-oxosuccinate (R01652). Non-enzymatic.

Isoleucine biosynthesis, pyruvate => 2-oxobutanoate (module M00535, partly present):
Step 1: Pyruvate => (R)-2-Methylmalate. Reaction R07399.
Step 2: (R)-2-Methylmalate => 2-Methylmaleate. (R)-2-Methylmalate <=> 2-Methylmaleate + H2O (R03896, EC 4.2.1.35). Catalysed by 3-isopropylmalate/(R)-2-methylmalate dehydratase large subunit: leuC; 3-isopropylmalate/(R)-2-methylmalate dehydratase small subunit: leuD.
Step 3: 2-Methylmaleate => D-erythro-3-Methylmalate. 2-Methylmaleate + H2O <=> D-erythro-3-Methylmalate (R03898, EC 4.2.1.35). Catalysed by 3-isopropylmalate/(R)-2-methylmalate dehydratase large subunit: leuC; 3-isopropylmalate/(R)-2-methylmalate dehydratase small subunit: leuD.
Step 4: D-erythro-3-Methylmalate => 2-Oxobutanoate. 2-Oxobutanoate + CO2 + NADH + H+ <=> D-erythro-3-Methylmalate + NAD+ (R00994, EC 1.1.1.85). Catalysed by 3-isopropylmalate dehydrogenase: leuB.

Modules complete in this genome:
- Valine/isoleucine biosynthesis, pyruvate => valine / 2-oxobutanoate => isoleucine (M00019)
- Isoleucine biosynthesis, threonine => 2-oxobutanoate => isoleucine (M00570)
- Leucine biosynthesis, 2-oxoisovalerate => 2-oxoisocaproate (M00432)
